Protein translocation > chloroplast > outer envelope TOC translocation system
Olea europaea, MapMan bin assignment (PLAZA 5.0)

Identifier: 23.1.2
Parent bin: Protein translocation > chloroplast
Child terms with annotated genes: Protein translocation > chloroplast > outer envelope TOC translocation system > translocation channel (Toc75-III) (3); Protein translocation > chloroplast > outer envelope TOC translocation system > receptor GTPase (Toc90/120/132/159) (7); Protein translocation > chloroplast > outer envelope TOC translocation system > receptor GTPase (Toc33/Toc34) (2); Protein translocation > chloroplast > outer envelope TOC translocation system > preprotein receptor (Toc64-III) (1); Protein translocation > chloroplast > outer envelope TOC translocation system > regulatory factor (Toc12) (2); Protein translocation > chloroplast > outer envelope TOC translocation system > regulatory kinase (KOG1) (4)

Protein translocation > chloroplast > outer envelope TOC translocation system > translocation channel (Toc75-III) (3):
- Oeu045617.1
- Oeu053870.2
- Oeu053885.1

Protein translocation > chloroplast > outer envelope TOC translocation system > receptor GTPase (Toc90/120/132/159) (7):
- Oeu056964.1
- Oeu046691.1
- Oeu006672.1
- Oeu052745.1
- Oeu011445.1
- Oeu018581.1
- Oeu029703.1

Protein translocation > chloroplast > outer envelope TOC translocation system > receptor GTPase (Toc33/Toc34) (2):
- Oeu044171.1
- Oeu008097.3

Protein translocation > chloroplast > outer envelope TOC translocation system > preprotein receptor (Toc64-III) (1):
- Oeu026279.1

Protein translocation > chloroplast > outer envelope TOC translocation system > regulatory factor (Toc12) (2):
Oeu004558.1 Oeu018279.2

Protein translocation > chloroplast > outer envelope TOC translocation system > regulatory kinase (KOG1) (4):
- Oeu060148.1
- Oeu053118.1
- Oeu010901.1
- Oeu033133.1
